Lipoprotein biosynthesis (N-acyl transfer) in Gillisella taibaishanensis

Class: Protein modification. Proteins placed by automatic annotation (unreviewed entries).

Member: apolipoprotein N-acyltransferase (EC 2.3.1.269). Genes: lnt (BJF91_07060, A0A1Q9A8Q2)
  N-terminal S-1,2-diacyl-sn-glyceryl-L-cysteinyl-[lipoprotein] + a glycerophospholipid = N-acyl-S-1,2-diacyl-sn-glyceryl-L-cysteinyl-[lipoprotein] + a 2-acyl-sn-glycero-3-phospholipid + H(+) [RHEA:48228]
